Pentose and glucuronate interconversions in Photobacterium phosphoreum
Subsystem of Photobacterium_phosphoreum_A12_bc58_testmultiplegenomes (TheMEMOLab/SalmonMicrobialGenomeAtlas_SMGA), a genome-scale metabolic model of Photobacterium phosphoreum. It holds 7 reactions and 9 genes.

1. arabinose-5-phosphate isomerase (A5PISO), EC 5.3.1.13
   D-ribulose 5-phosphate(2-) ⇌ D-Arabinose 5-phosphate  (cytosol)
   Genes: Photobacterium_phosphoreum_A12_bc58__testmultiplegenomes.RAST.CDS.3163 or Photobacterium_phosphoreum_A12_bc58__testmultiplegenomes.RAST.CDS.242

2. 2-dehydro-3-deoxygluconokinase (DDGLK), EC 2.7.1.178, 2.7.1.45
   2-Dehydro-3-deoxy-D-gluconate + ATP → 2-Dehydro-3-deoxy-D-gluconate 6-phosphate + ADP + proton  (cytosol)
   Genes: Photobacterium_phosphoreum_A12_bc58__testmultiplegenomes.RAST.CDS.4136 or Photobacterium_phosphoreum_A12_bc58__testmultiplegenomes.RAST.CDS.2810

3. 2-deoxy-D-gluconate 3-dehydrogenase (DGC3D2)
   2-Dehydro-3-deoxy-D-gluconate + Nicotinamide adenine dinucleotide ⇌ 2,5-Diketo-3-deoxy-D-gluconate + proton + Nicotinamide adenine dinucleotide - reduced  (cytosol)
   Genes: Photobacterium_phosphoreum_A12_bc58__testmultiplegenomes.RAST.CDS.3908

4. 2-deoxy-D-gluconate 3-dehydrogenase (DOGDH)
   2-Deoxy-D-gluconate + Nicotinamide adenine dinucleotide ⇌ 3-Dehydro-2-deoxy-D-gluconate + proton + Nicotinamide adenine dinucleotide - reduced  (cytosol)
   Genes: Photobacterium_phosphoreum_A12_bc58__testmultiplegenomes.RAST.CDS.3908

5. GDP-mannose mannosyl hydrolase (GDPMNH)
   GDP-alpha-D-mannose(2-) + Water → GDP + proton + D-Mannose  (cytosol)
   Genes: Photobacterium_phosphoreum_A12_bc58__testmultiplegenomes.RAST.CDS.3175

6. ATP:D-ribulose-5-phosphate 1-phosphotransferase (PRKIN)
   ATP + D-ribulose 5-phosphate(2-) ⇌ ADP + proton + D-Ribulose 1,5-bisphosphate  (cytosol)
   Genes: Photobacterium_phosphoreum_A12_bc58__testmultiplegenomes.RAST.CDS.353

7. UDPglucoseNAD+ oxidoreductase (UDPGDr)
   Water + 2 Nicotinamide adenine dinucleotide + UDPglucose ⇌ 3 proton + 2 Nicotinamide adenine dinucleotide - reduced + UDP-D-glucuronate  (cytosol)
   Genes: Photobacterium_phosphoreum_A12_bc58__testmultiplegenomes.RAST.CDS.1463 or Photobacterium_phosphoreum_A12_bc58__testmultiplegenomes.RAST.CDS.3113